O-Antigen repeat unit biosynthesis - Enterococcus thailandicus
KEGG pathway eth00542
Organism: Enterococcus thailandicus (Prokaryotes > Bacteria > Bacilli > Enterococcus)
Genes are placed on KEGG's reference pathway by orthology. The organism may not use every step.
Class: Metabolism > Glycan biosynthesis and metabolism

[Genes]
* CK496_08550: undecaprenyl/decaprenyl-phosphate alpha-N-acetylglucosaminyl 1-phosphate transferase [K02851; EC 2.7.8.33, 2.7.8.35]
